Pathway: Porphyrin metabolism - Kingella oralis
KEGG pathway koa00860
Organism: Kingella oralis (Prokaryotes > Bacteria > Betaproteobacteria > Kingella)
Derived from the reference map by orthology, which does not show that the pathway is active here.
Only part of this genome's gene assignments is listed here.
Class: Metabolism > Metabolism of cofactors and vitamins

Porphyrins are a group of chemical compounds with the backbone ring structure consisting of four linked pyrrole units. Metal complexes of porphyrins, as well as those of corrinoids with the one-carbon shorter ring structure, play important biological roles. They include iron-containing heme, magnesium-containing chlorophyll, nickel-containing coenzyme F430 and cobalt-containing cobamide (such as vitamin B12 coenzyme) as shown in this map.

## Reactions
(S)-4-Amino-5-oxopentanoate => 5-Aminolevulinate. 5-Aminolevulinate <=> (S)-4-Amino-5-oxopentanoate (R02272, EC 5.4.3.8). Catalysed by glutamate-1-semialdehyde 2,1-aminomutase: hemL (H3L93_12925).
5-Aminolevulinate => Porphobilinogen. 2 5-Aminolevulinate <=> Porphobilinogen + 2 H2O (R00036, EC 4.2.1.24). Catalysed by porphobilinogen synthase: hemB (H3L93_09565).
Porphobilinogen => Hydroxymethylbilane. 4 Porphobilinogen + H2O <=> Hydroxymethylbilane + 4 Ammonia (R00084, EC 2.5.1.61). Catalysed by hydroxymethylbilane synthase: hemC (H3L93_03680).
Coproporphyrinogen III => Protoporphyrinogen IX. Coproporphyrinogen III + 2 S-Adenosyl-L-methionine <=> Protoporphyrinogen IX + 2 CO2 + 2 L-Methionine + 2 5'-Deoxyadenosine (R06895, EC 1.3.98.3). Catalysed by oxygen-independent coproporphyrinogen III oxidase: hemN (H3L93_07875).
Fe2+ => Fe3+. Oxygen + 4 Fe2+ + 4 H+ <=> 4 Fe3+ + 2 H2O (R00078, EC 1.16.3.1). Catalysed by bacterioferritin: bfr (H3L93_04890), bfr (H3L93_04895).
Heme => Biliverdin-IX-delta + Fe2+. Heme + 3 Reduced acceptor + 3 Oxygen <=> Biliverdin-IX-delta + CO + Fe2+ + 3 Acceptor + 3 H2O (R11816, EC 1.14.99.58). Catalysed by heme oxygenase (biliverdin-IX-beta and delta-forming): H3L93_08360.
Heme => Biliverdin-IX-beta + Fe2+. Heme + 3 Reduced acceptor + 3 Oxygen <=> Biliverdin-IX-beta + CO + Fe2+ + 3 Acceptor + 3 H2O (R11817, EC 1.14.99.58). Catalysed by heme oxygenase (biliverdin-IX-beta and delta-forming): H3L93_08360.

## Modules complete in this genome
Heme biosynthesis, plants and bacteria, glutamate => heme (M00121)
